Target: Cept1
Organism: Mus musculus (translated from human by orthology)
Evidence: text mining, prediction, high-throughput screens or automatic expansion of pathway diagrams; not curated as such by hand
Identifier: Q8BGS7
Protein name: Choline/ethanolaminephosphotransferase 1

Text-mined or predicted regulation:
1. Transcription factors without a cited paper, each regulates transcription of Cept1: Arid2, E2f5 [ReMap, DoRothEA confidence D]; Cebpa, E2f4, Egr1, Ets1, Fos, Hnf4a, Spi1, Tfap2c [PAZAR, DoRothEA confidence D]; Zbtb11 [ARACNe-GTEx, ReMap, DoRothEA confidence C]